A KEGG organism pathway
Organism: Neisseria zoodegmatis (Prokaryotes > Bacteria > Betaproteobacteria > Neisseria)
Derived from the reference map by orthology, which does not show that the pathway is active here.

## Reaction sequence 1 (genes listed for only part of it)
(1) Hydroxyproline <=> cis-4-Hydroxy-D-proline (R03296, EC 5.1.1.8). Catalysed by 4-hydroxyproline epimerase: SAMEA4504057_0104.
(2) cis-4-Hydroxy-D-proline => 1-Pyrroline-4-hydroxy-2-carboxylate. cis-4-Hydroxy-D-proline + Acceptor <=> 1-Pyrroline-4-hydroxy-2-carboxylate + Reduced acceptor (R11428, EC 1.5.99.-). Catalysed by D-hydroxyproline dehydrogenase: thiO_2 (SAMEA4504057_0103).
(3) 1-Pyrroline-4-hydroxy-2-carboxylate => 2,5-Dioxopentanoate. Reaction R02280. No gene is listed for this step.
(4) 2,5-Dioxopentanoate => 2-Oxoglutarate. Reaction R00264. No gene is listed for this step.

## Further reactions
L-Arginine <=> D-Arginine (R00567, EC 5.1.1.10). Catalysed by amino-acid racemase: ygeA (SAMEA4504057_0867).
L-Alanine <=> D-Alanine (R00401, EC 5.1.1.1). Catalysed by alanine racemase: alr (SAMEA4504057_0800).
D-Alanine => D-Alanyl-D-alanine. ATP + 2 D-Alanine <=> ADP + Orthophosphate + D-Alanyl-D-alanine (R01150, EC 6.3.2.4). Catalysed by D-alanine-D-alanine ligase: ddl (SAMEA4504057_0384).
L-Glutamine <=> D-Glutamine (R00579, EC 5.1.1.10). Catalysed by amino-acid racemase: ygeA.
D-Glutamate => UDP-N-acetylmuramoyl-L-alanyl-D-glutamate. ATP + UDP-N-acetylmuramoyl-L-alanine + D-Glutamate <=> ADP + Orthophosphate + UDP-N-acetylmuramoyl-L-alanyl-D-glutamate (R02783, EC 6.3.2.9). Catalysed by UDP-N-acetylmuramoylalanine--D-glutamate ligase: murD (SAMEA4504057_0378).
L-Glutamate <=> D-Glutamate (R00260, EC 5.1.1.3). Catalysed by glutamate racemase: glr (SAMEA4504057_1085).
L-Serine <=> D-Serine (R00589, EC 5.1.1.10). Catalysed by amino-acid racemase: ygeA.
D-Serine <=> Pyruvate. D-Serine <=> Pyruvate + Ammonia (R00221, EC 4.3.1.18). Catalysed by D-serine dehydratase: dsdA (SAMEA4504057_0435).
L-Ornithine <=> D-Ornithine (R00672, EC 5.1.1.10). Catalysed by amino-acid racemase: ygeA.
D-Phenylalanine => Phenylpyruvate. D-Phenylalanine + H2O + Quinone <=> Phenylpyruvate + Ammonia + Hydroquinone (R01374, EC 1.4.5.1). Catalysed by D-amino-acid dehydrogenase: thiO_3 (SAMEA4504057_1931).
L-Cysteine <=> D-Cysteine (R00903, EC 5.1.1.10). Catalysed by amino-acid racemase: ygeA.
LL-2,6-Diaminoheptanedioate <=> meso-2,6-Diaminoheptanedioate (R02735, EC 5.1.1.7). Catalysed by diaminopimelate epimerase: dapF (SAMEA4504057_1435).
meso-2,6-Diaminoheptanedioate => L-Lysine. meso-2,6-Diaminoheptanedioate <=> L-Lysine + CO2 (R00451, EC 4.1.1.20). Catalysed by diaminopimelate decarboxylase: lysA (SAMEA4504057_0648).
L-Lysine <=> D-Lysine (R00460, EC 5.1.1.10). Catalysed by amino-acid racemase: ygeA.

The pathway described above: D-Amino acid metabolism - Neisseria zoodegmatis
KEGG pathway nzo00470
Class: Metabolism > Metabolism of other amino acids
